Pyrimidine metabolism in Psychroflexus salarius DSM 25661
Subsystem of EMBL GEMs Psychroflexus salarius DSM 25661, a genome-scale metabolic model of Psychroflexus salarius DSM 25661. It holds 4 reactions and 3 genes.
The model file names no subsystems; reactions are grouped by the subsystem or pathway that their identifiers have in BiGG, VMH, KEGG or MetaCyc, so a group may be only a fragment of its pathway.

- DCMP + H+ + H2O ⇌ DUMP + Ammonium in the cytosol. DCMP deaminase (EC 3.5.4.12), encoded by WP_073192653.1.
- Cytidine + ITP → CMP + H+ + IDP in the cytosol. ITP:cytidine 5'-phosphotransferase (EC 2.7.1.48), encoded by WP_073192941.1.
- H+ + IDP + Phosphoenolpyruvate → ITP + Pyruvate in the cytosol. Pyruvate kinase(5) (EC 2.7.1.40), encoded by WP_073192896.1.
- ITP + Uridine → H+ + IDP + UMP in the cytosol. Uridine kinase (ITP:Uridine) (EC 2.7.1.48), encoded by WP_073192941.1.